D-alanine biosynthesis in Moraxella lacunata

Class: Amino-acid biosynthesis. Proteins placed by automatic annotation (unreviewed entries).

Sub-pathway: D-alanine from L-alanine
Step 1 of 1: alanine racemase (EC 5.1.1.1). Genes: alr (NCTC7911_01058, A0A1V4GMC2)
  L-alanine = D-alanine [RHEA:20249]
